Pathway: Xylene degradation - Aerococcus viridans
KEGG pathway avs00622
Organism: Aerococcus viridans (Prokaryotes > Bacteria > Bacilli > Aerococcus)
Genes are placed on KEGG's reference pathway by orthology. The organism may not use every step.
Class: Metabolism > Xenobiotics biodegradation and metabolism

## Reactions
- 4-Methylcatechol => 2-Hydroxy-5-methyl-cis,cis-muconic semialdehyde. 4-Methylcatechol + Oxygen <=> 2-Hydroxy-5-methyl-cis,cis-muconic semialdehyde (R05295, EC 1.13.11.2). Catalysed by catechol 2,3-dioxygenase: AWM76_00020.
- 2-Oxo-5-methyl-cis-muconate => 2-Hydroxy-cis-hex-2,4-dienoate. 2-Oxo-5-methyl-cis-muconate <=> 2-Hydroxy-cis-hex-2,4-dienoate + CO2 (R05374, EC 4.1.1.77). Catalysed by 2-oxo-3-hexenedioate decarboxylase: AWM76_09545.
- 2,3-Dihydroxytoluene => 2-Hydroxy-6-keto-2,4-heptadienoate. 2,3-Dihydroxytoluene + Oxygen <=> 2-Hydroxy-6-keto-2,4-heptadienoate (R04089, EC 1.13.11.2). Catalysed by catechol 2,3-dioxygenase: AWM76_00020.
